Predicted complex AMMECR1-HNRNPA3-HNRNPF-HNRNPH1 and others
Organism: Homo sapiens
Complex Portal accession: CPX-16853

Components:
LRRIQ3 (Leucine-rich repeat and IQ domain-containing protein 3, UniProt A6PVS8)
RNASE1 (Ribonuclease pancreatic, UniProt P07998)
HNRNPH1 (Heterogeneous nuclear ribonucleoprotein H, UniProt P31943)
HNRNPA3 (Heterogeneous nuclear ribonucleoprotein A3, UniProt P51991)
HNRNPF (Heterogeneous nuclear ribonucleoprotein F, UniProt P52597)
HNRNPH2 (Heterogeneous nuclear ribonucleoprotein H2, UniProt P55795)
TARDBP (TAR DNA-binding protein 43, UniProt Q13148)
NUDT16L1 (Tudor-interacting repair regulator protein, UniProt Q9BRJ7)
AMMECR1 (Nuclear protein AMMECR1, UniProt Q9Y4X0)

hu.MAP: huMAP3_13511.1
Evidence: machine learning method evidence used in automatic assertion (ECO:0008004)